One subsystem of AGORA2 Bifidobacterium breve ACS 071 V Sch8b, a genome-scale metabolic model of Bifidobacterium breve ACS 071 V Sch8b, version 2.01: 12 reactions and 20 genes.

1. 3-deoxy-D-arabino-heptulosonate 7-phosphate synthetase, EC 4.1.2.15
   D-Erythrose 4-phosphate + Water + Phosphoenolpyruvate -> 2-Dehydro-3-deoxy-D-arabino-heptonate 7-phosphate + hydrogenphosphate  (cytosol)
   Genes: unknown gene and (HMPREF9228_RS08485 or HMPREF9228_RS08490) and unknown gene

2. 3-dehydroquinate synthase, EC 4.2.3.4
   2-Dehydro-3-deoxy-D-arabino-heptonate 7-phosphate -> 3-Dehydroquinate + hydrogenphosphate  (cytosol)
   Genes: HMPREF9228_RS04620 or WP_014483801.1

3. 3-dehydroquinate dehydratase, irreversible, EC 4.2.1.10
   3-Dehydroquinate -> 3-Dehydroshikimate + Water  (cytosol)
   Genes: HMPREF9228_RS04615 or WP_014483800.1

4. shikimate dehydrogenase, EC 1.1.1.25
   3-Dehydroshikimate + proton + Nicotinamide adenine dinucleotide phosphate - reduced <-> Nicotinamide adenine dinucleotide phosphate + Shikimate  (cytosol)
   Genes: HMPREF9228_RS04200 or WP_014483754.1

5. shikimate kinase, EC 2.7.1.71
   ATP + Shikimate -> ADP + proton + Shikimate 5-phosphate  (cytosol)
   Genes: 866777.3.936_1.peg

6. 3-phosphoshikimate 1-carboxyvinyltransferase, EC 2.5.1.19
   Phosphoenolpyruvate + Shikimate 5-phosphate <-> 5-O-(1-Carboxyvinyl)-3-phosphoshikimate + hydrogenphosphate  (cytosol)
   Genes: 866777.3.1058_6.peg

7. chorismate synthase, EC 4.2.3.5
   5-O-(1-Carboxyvinyl)-3-phosphoshikimate -> chorismate + hydrogenphosphate  (cytosol)
   Genes: 866777.3.937_9.peg

8. chorismate mutase, EC 5.4.99.5
   chorismate -> Prephenate  (cytosol)
   Genes: 866777.3.299_10.peg

9. L-arogenate:2-oxoglutarate aminotransferase, EC 2.6.1.57
   L-Arogenate + Oxaloacetate <-> L-aspartate + Prephenate  (cytosol)
   Genes: 866777.3.1325_21.peg or 866777.3.1765_21.peg or 866777.3.517_21.peg or 866777.3.568_20.peg or 866777.3.854_21_16.peg or 866777.3.854_21_16.peg

10. prephenate dehydratase, EC 4.2.1.51
   proton + Prephenate -> Carbon dioxide + Water + keto-phenylpyruvate  (cytosol)
   Genes: 866777.3.646_13.peg

11. Phenylalanine Transaminase, EC 2.6.1.1, 2.6.1.42, 2.6.1.5, 2.6.1.57, 2.6.1.58, 2.6.1.9
   2-Oxoglutarate + L-phenylalanine <-> L-glutamate + keto-phenylpyruvate  (cytosol)
   Genes: 866777.3.1325_21.peg or 866777.3.1765_21.peg or 866777.3.517_21.peg or 866777.3.568_20.peg or 866777.3.854_21_16.peg or 866777.3.854_21_16.peg

12. L-Phenylalanine Carboxy-Lyase, EC 4.1.1.28, 4.1.1.53
   proton + L-phenylalanine -> Carbon dioxide + 2-phenylethanamine  (cytosol)
   Genes: HMPREF9228_RS00220 or WP_014483240.1

Subsystem: Phenylalanine metabolism